Zymoseptoria_brevis_gca_000966595.ASM96659v1-M-810.5470989025437 (icakin/zt-temperature-prothioconazole): Folate biosynthesis
Organism: Zymoseptoria brevis
8 reactions and 8 genes.
The model file names no subsystems; reactions are grouped by the subsystem or pathway that their identifiers have in BiGG, VMH, KEGG or MetaCyc, so a group may be only a fragment of its pathway.

1. chorismate:L-glutamine aminotransferase (2.6.1.85) (UF01241_C)
   chorismate(2-) + L-glutamine zwitterion => 4-amino-4-deoxychorismate(1-) + L-glutamate  (cytosol)
   Genes: KJX98968

2. 4-amino-4-deoxychorismate pyruvate-lyase (4.1.3.38) (UF01954_C)
   4-amino-4-deoxychorismate(1-) => 4-aminobenzoate + H+ + pyruvate  (cytosol)
   Genes: KJY00603 or KJY01762

3. 6-(hydroxymethyl)-7.8-dihydropterin:4-aminobenzoate 2-amino-4-hydroxydihydropteridine-6-methenyltransferase (2.5.1.15) (UF01151_C)
   2-amino-6-(hydroxymethyl)-7,8-dihydropteridin-4-one + 4-aminobenzoate => 7,8-dihydropteroate + water  (cytosol)
   Genes: KJX92193

4. 7.8-dihydropteroate:L-glutamate ligase (ADP-forming) (6.3.2.12|6.3.2.17) (UF02361_C)
   ATP(4-) + 7,8-dihydropteroate + L-glutamate => ADP(3-) + dihydrofolate(2-) + H+ + hydrogenphosphate  (cytosol)
   Genes: KJX92798

5. Tetrahydrofolate:L-glutamate gamma-ligase (ADP-forming) (6.3.2.17) (UF02362_C)
   ATP(4-) + L-glutamate + tetrahydropteroyl di-L-glutamate => ADP(3-) + H+ + hydrogenphosphate + tetrahydropteroyltri-L-glutamate(4-)  (cytosol)
   Genes: KJX98654

6. Tetrahydrofolate:L-glutamate gamma-ligase (ADP-forming) (6.3.2.17) (UF02363_C)
   ATP(4-) + L-glutamate + (6S)-5,6,7,8-tetrahydrofolate => ADP(3-) + H+ + hydrogenphosphate + tetrahydropteroyl di-L-glutamate  (cytosol)
   Genes: KJX98654

7. 7,8-dihydroneopterin-3'-triphosphate phosphohydrolase (alkaline optimum) (3.6.1.-) (UF01616_C), EC 3.1.3.1, 3.1.3.54, 3.1.7.6
   7,8-dihydroneopterin 3'-triphosphate(4-) + 3 water => 7,8-dihydroneopterin + 3 hydrogenphosphate + 2 H+  (cytosol)
   Genes: KJX93820 or KJY00786

8. 7,8-dihydroneopterin glycolaldehyde-lyase [6-(hydroxymethyl)-7,8-dihydropterin-forming] (4.1.2.25) (UF01932_C)
   7,8-dihydroneopterin => 2-amino-6-(hydroxymethyl)-7,8-dihydropteridin-4-one + glycolaldehyde  (cytosol)
   Genes: KJX92193